Glycerophospholipid metabolism in Anaerobium acetethylicum

Class: Membrane lipid metabolism. Proteins placed by automatic annotation (unreviewed entries).

Member: glycerol-3-phosphate dehydrogenase [NAD(P)(+)] (EC 1.1.1.94); glycerol-3-phosphate dehydrogenase (NAD(+)) (EC 1.1.1.8). Genes: gpsA (SAMN05421730_1001558, A0A1D3TPR1)
  sn-glycerol 3-phosphate + NAD(+) = dihydroxyacetone phosphate + NADH + H(+) [RHEA:11092]
  sn-glycerol 3-phosphate + NADP(+) = dihydroxyacetone phosphate + NADPH + H(+) [RHEA:11096]
